Organism: Calamus simplicifolius
Source: MapMan bin assignment (PLAZA 5.0)

Genes assigned to this bin (5):
CALSI_Maker00019866, CALSI_Maker00026323, CALSI_Maker00032636, CALSI_Maker00043464, CALSI_Maker00051233

MapMan bin: Vesicle trafficking > post-Golgi trafficking > vacuolar protein sorting > storage vacuole sorting receptor (RMR)
Identifier: 22.3.3.2
Parent bin: Vesicle trafficking > post-Golgi trafficking > vacuolar protein sorting
